Coenzyme metabolism > prenylquinone biosynthesis > solanesyl diphosphate synthase activities
Ananas comosus, MapMan bin assignment (PLAZA 5.0)

Identifier: 7.8.2
Parent bin: Coenzyme metabolism > prenylquinone biosynthesis
Child terms with annotated genes: Coenzyme metabolism > prenylquinone biosynthesis > solanesyl diphosphate synthase activities > solanesyl diphosphate synthase (SPS1/2) (1); Coenzyme metabolism > prenylquinone biosynthesis > solanesyl diphosphate synthase activities > trans-long-chain prenyl diphosphate synthase (PPPS) (2)

Coenzyme metabolism > prenylquinone biosynthesis > solanesyl diphosphate synthase activities > solanesyl diphosphate synthase (SPS1/2) (1):
LOC109717263

Coenzyme metabolism > prenylquinone biosynthesis > solanesyl diphosphate synthase activities > trans-long-chain prenyl diphosphate synthase (PPPS) (2):
LOC109720647, LOC109724924
